One subsystem of EMBL GEMs Thermoflexibacter ruber GEY DSM 9560, a genome-scale metabolic model of Thermoflexibacter ruber GEY DSM 9560: 7 reactions and 11 genes.
The model file names no subsystems; reactions are grouped by the subsystem or pathway that their identifiers have in BiGG, VMH, KEGG or MetaCyc, so a group may be only a fragment of its pathway.

reaction | equation | compartment | EC | gene rule | PMID
Alanine racemase | L-Alanine <-> D-Alanine | cytosol | 5.1.1.1 | WP_091542682.1 | -
D-Amino acid dehydrogenase | D-Alanine + Flavin adenine dinucleotide oxidized + H2O -> Flavin adenine dinucleotide reduced + Ammonium + Pyruvate | cytosol | 1.4.99.1 | WP_091549042.1 or WP_091549258.1 | -
L-alanine transaminase | 2-Oxoglutarate + L-Alanine <-> L-Glutamate + Pyruvate | cytosol | 2.6.1.2 | WP_091542723.1 or WP_091544631.1 or WP_091548435.1 | -
Aspartate transaminase | 2-Oxoglutarate + L-Aspartate <-> L-Glutamate + Oxaloacetate | cytosol | 2.6.1.1 | WP_091538444.1 or WP_091544631.1 or WP_091548435.1 or WP_091549291.1 | -
L-asparaginase | L-Asparagine + H2O -> L-Aspartate + Ammonium | periplasm | 3.5.1.38 | WP_091549011.1 | -
L-asparaginase | L-Asparagine + H2O -> L-Aspartate + Ammonium | cytosol | 3.5.1.38 | WP_091544574.1 or WP_091549011.1 | -
Asparagine synthase (glutamine-hydrolysing) | L-Aspartate + ATP + L-Glutamine + H2O -> AMP + L-Asparagine + L-Glutamate + H+ + Diphosphate | cytosol | 6.3.5.4 | WP_091548153.1 | -

Subsystem: Alanine and Aspartate Metabolism